A KEGG organism pathway
Organism: Marinobacter nauticus ATCC 49840 (Prokaryotes > Bacteria > other Gammaproteobacteria > Marinobacter)
Genes are placed on KEGG's reference pathway by orthology. The organism may not use every step.

## Reaction sequence 1
Step 1: Catechol => cis,cis-Muconate. Catechol + Oxygen <=> cis,cis-Muconate (R00817, EC 1.13.11.1). Catalysed by catechol 1,2-dioxygenase: catA (MARHY0277).
Step 2: cis,cis-Muconate <=> (S)-5-Oxo-2,5-dihydrofuran-2-acetate (R06989, EC 5.5.1.1). Catalysed by muconate cycloisomerase: catB (MARHY0275).
Step 3: (S)-5-Oxo-2,5-dihydrofuran-2-acetate <=> 2-Oxo-2,3-dihydrofuran-5-acetate (R06990, EC 5.3.3.4). Catalysed by muconolactone D-isomerase: catC (MARHY0276).
Step 4: 2-Oxo-2,3-dihydrofuran-5-acetate => 3-Oxoadipate. 2-Oxo-2,3-dihydrofuran-5-acetate + H2O <=> 3-Oxoadipate (R02991, EC 3.1.1.24). Catalysed by 3-oxoadipate enol-lactonase: MARHY0269.

## Further reactions
* Cyclohexane-1-carboxylate => trans-4-Hydroxycyclohexanecarboxylate. Cyclohexane-1-carboxylate + 2 Reduced ferredoxin + Oxygen + 2 H+ <=> trans-4-Hydroxycyclohexanecarboxylate + 2 Oxidized ferredoxin + H2O (R13327, EC 1.14.15.40). Catalysed by 3-phenylpropionate/trans-cinnamate dioxygenase ferredoxin reductase component: ahpH (MARHY2840); ferredoxin, 2Fe-2S: fdx (MARHY2837), fdxB (MARHY3774).
* 4-Hydroxy-2-oxopentanoate => Acetaldehyde + Pyruvate. Acetaldehyde + Pyruvate <=> 4-Hydroxy-2-oxopentanoate (R00750, EC 4.1.3.39). Catalysed by 4-hydroxy 2-oxovalerate aldolase: MARHY0649.
* 3-Oxoadipyl-CoA => Succinyl-CoA + Acetyl-CoA. Succinyl-CoA + Acetyl-CoA <=> CoA + 3-Oxoadipyl-CoA (R00829, EC 2.3.1.16, 2.3.1.174). Catalysed by acetyl-CoA acyltransferase: fadA (MARHY2135); 3-oxoadipyl-CoA thiolase: paaJ (MARHY0270).
* 4-Hydroxybenzoyl-CoA => 4-Hydroxybenzoate. 4-Hydroxybenzoyl-CoA + H2O <=> 4-Hydroxybenzoate + CoA (R01301, EC 3.1.2.23). Catalysed by 4-hydroxybenzoyl-CoA thioesterase: ybgC (MARHY1592).
* 3-Hydroxypimeloyl-CoA => 3-Oxopimeloyl-CoA. 3-Hydroxypimeloyl-CoA + NAD+ <=> 3-Oxopimeloyl-CoA + NADH + H+ (R05305, EC 1.1.1.35). Catalysed by 3-hydroxyacyl-CoA dehydrogenase / enoyl-CoA hydratase / 3-hydroxybutyryl-CoA epimerase: fadJ (MARHY2411); 3-hydroxyacyl-CoA dehydrogenase / enoyl-CoA hydratase / 3-hydroxybutyryl-CoA epimerase / enoyl-CoA isomerase: fadB (MARHY2136); 3-hydroxyacyl-CoA dehydrogenase: fadB (MARHY2087).
* 3-Oxopimeloyl-CoA => Glutaryl-CoA. 3-Oxopimeloyl-CoA + CoA <=> Glutaryl-CoA + Acetyl-CoA (R05586, EC 2.3.1.16). Catalysed by acetyl-CoA acyltransferase: fadA.
* Crotonoyl-CoA => (S)-3-Hydroxybutanoyl-CoA. (S)-3-Hydroxybutanoyl-CoA <=> Crotonoyl-CoA + H2O (R03026, EC 4.2.1.17). Catalysed by 3-hydroxyacyl-CoA dehydrogenase / enoyl-CoA hydratase / 3-hydroxybutyryl-CoA epimerase: fadJ; 3-hydroxyacyl-CoA dehydrogenase / enoyl-CoA hydratase / 3-hydroxybutyryl-CoA epimerase / enoyl-CoA isomerase: fadB.
* Acetoacetyl-CoA => Acetyl-CoA. 2 Acetyl-CoA <=> CoA + Acetoacetyl-CoA (R00238, EC 2.3.1.16, 2.3.1.9). Catalysed by acetyl-CoA C-acetyltransferase: thlA (MARHY1170), yfcY (MARHY1286), paaJ (MARHY2410), atoB (MARHY2580), phbA (MARHY3102); acetyl-CoA acyltransferase: fadA.
* Glutaconyl-1-CoA => Crotonoyl-CoA. Glutaconyl-1-CoA <=> Crotonoyl-CoA + CO2 (R03028, EC 1.3.8.6, 7.2.4.5). Catalysed by carboxybiotin decarboxylase: MARHY2313.
* Benzoate => (1R,6S)-1,6-Dihydroxycyclohexa-2,4-diene-1-carboxylate. Benzoate + NADH + H+ + Oxygen <=> (1R,6S)-1,6-Dihydroxycyclohexa-2,4-diene-1-carboxylate + NAD+ (R05621, EC 1.14.12.10). Catalysed by benzoate/toluate 1,2-dioxygenase subunit alpha: MARHY0278; benzoate/toluate 1,2-dioxygenase subunit beta: benB (MARHY0279); benzoate/toluate 1,2-dioxygenase reductase component: putative toluate or benzoate 1 (MARHY0280).
* (1R,6S)-1,6-Dihydroxycyclohexa-2,4-diene-1-carboxylate => Catechol. (1R,6S)-1,6-Dihydroxycyclohexa-2,4-diene-1-carboxylate + NAD+ <=> Catechol + NADH + CO2 + H+ (R00813, EC 1.3.1.25). Catalysed by dihydroxycyclohexadiene carboxylate dehydrogenase: benD (MARHY0281).
* Benzoate => (1R,6S)-1,6-Dihydroxycyclohexa-2,4-diene-1-carboxylate. Benzoate + NADPH + H+ + Oxygen <=> (1R,6S)-1,6-Dihydroxycyclohexa-2,4-diene-1-carboxylate + NADP+ (R05622, EC 1.14.12.10). Catalysed by benzoate/toluate 1,2-dioxygenase subunit alpha: MARHY0278; benzoate/toluate 1,2-dioxygenase subunit beta: benB; benzoate/toluate 1,2-dioxygenase reductase component: putative toluate or benzoate 1.

This pathway is Benzoate degradation - Marinobacter nauticus ATCC 49840.
KEGG pathway mhc00362
Class: Metabolism > Xenobiotics biodegradation and metabolism

## Modules complete in this genome
* Benzoate degradation, benzoate => catechol / methylbenzoate => methylcatechol (M00551)
* Catechol ortho-cleavage, catechol => 3-oxoadipate (M00568)
